Organism: Pleomassaria siparia CBS 279.74. Proteins placed by automatic annotation (unreviewed entries).

Member: very-long-chain (3R)-3-hydroxyacyl-CoA dehydratase (EC 4.2.1.134). Genes: K504DRAFT_443945 (A0A6G1JTJ4), K504DRAFT_431593 (A0A6G1KA56)
  a very-long-chain (3R)-3-hydroxyacyl-CoA = a very-long-chain (2E)-enoyl-CoA + H2O [RHEA:45812]
Member: very-long-chain 3-oxoacyl-CoA reductase (EC 1.1.1.330). Genes: K504DRAFT_400161 (A0A6G1KN09)
  a very-long-chain (3R)-3-hydroxyacyl-CoA + NADP(+) = a very-long-chain 3-oxoacyl-CoA + NADPH + H(+) [RHEA:48680]

Pathway: fatty acid biosynthesis (lipid metabolism) in Pleomassaria siparia CBS 279.74.
